L-threonine biosynthesis in Sinorhizobium sojae CCBAU 05684

Class: Amino-acid biosynthesis. Proteins placed by automatic annotation (unreviewed entries).

Sub-pathway: L-threonine from L-aspartate
Step 1 of 5: aspartate kinase (EC 2.7.2.4). Genes: SJ05684_c26290 (A0A249PE86)
  L-aspartate + ATP = 4-phospho-L-aspartate + ADP [RHEA:23776]
Step 2 of 5: aspartate-semialdehyde dehydrogenase (EC 1.2.1.11). Genes: asd (SJ05684_c33390, A0A249PFQ2)
  L-aspartate 4-semialdehyde + phosphate + NADP(+) = 4-phospho-L-aspartate + NADPH + H(+) [RHEA:24284]
Step 4 of 5: homoserine kinase (EC 2.7.1.39). Genes: thrB (SJ05684_c05190, A0A249P898)
  L-homoserine + ATP = O-phospho-L-homoserine + ADP + H(+) [RHEA:13985]

Not placed at a step:
Other members. Genes: SJ05684_c14080 (A0A249PAS4), SJ05684_b54590 (A0A249PKK6)
